Pathway: D-Amino acid metabolism - Euzebyella marina
KEGG pathway emar00470
Organism: Euzebyella marina (Prokaryotes > Bacteria > Bacteroidota > Euzebyella)
The steps and any description are KEGG's general ones. This genome's genes are matched to them by orthology.
Class: Metabolism > Metabolism of other amino acids

Hydroxyproline degradation, trans-4-hydroxy-L-proline => 2-oxoglutarate (module M00948, partly present)
1) Hydroxyproline <=> cis-4-Hydroxy-D-proline (R03296, EC 5.1.1.8). Catalysed by 4-hydroxyproline epimerase: D1013_13440.
2) cis-4-Hydroxy-D-proline => 1-Pyrroline-4-hydroxy-2-carboxylate. Reaction R11428. No gene is listed for this step.
3) 1-Pyrroline-4-hydroxy-2-carboxylate => 2,5-Dioxopentanoate. 1-Pyrroline-4-hydroxy-2-carboxylate + H2O <=> 2,5-Dioxopentanoate + Ammonia (R02280, EC 3.5.4.22). Catalysed by 1-pyrroline-4-hydroxy-2-carboxylate deaminase: D1013_13450.
4) 2,5-Dioxopentanoate => 2-Oxoglutarate. 2,5-Dioxopentanoate + NADP+ + H2O <=> 2-Oxoglutarate + NADPH + H+ (R00264, EC 1.2.1.26). Catalysed by 2,5-dioxopentanoate dehydrogenase: D1013_13445.

Further reactions
- L-Alanine <=> D-Alanine (R00401, EC 5.1.1.1). Catalysed by alanine racemase: alr (D1013_00285).
- D-Alanine => D-Alanyl-D-alanine. ATP + 2 D-Alanine <=> ADP + Orthophosphate + D-Alanyl-D-alanine (R01150, EC 6.3.2.4). Catalysed by D-alanine-D-alanine ligase: D1013_06285.
- D-Glutamine => D-Glutamate. D-Glutamine + H2O <=> D-Glutamate + Ammonia (R01579, EC 3.5.1.2). Catalysed by glutaminase: D1013_08120.
- D-Glutamate => UDP-N-acetylmuramoyl-L-alanyl-D-glutamate. ATP + UDP-N-acetylmuramoyl-L-alanine + D-Glutamate <=> ADP + Orthophosphate + UDP-N-acetylmuramoyl-L-alanyl-D-glutamate (R02783, EC 6.3.2.9). Catalysed by UDP-N-acetylmuramoylalanine--D-glutamate ligase: murD (D1013_05760).
- N-Acetyl-D-glutamate <=> N-Acetyl-L-glutamate (R13097, EC 5.1.1.25). Catalysed by L-Ala-D/L-Glu epimerase / N-acetyl-D-glutamate racemase: D1013_10250, D1013_00715.
- L-Glutamate <=> D-Glutamate (R00260, EC 5.1.1.3). Catalysed by glutamate racemase: murI (D1013_05160).
- D-Phenylalanine => Phenylpyruvate. D-Phenylalanine + H2O + Quinone <=> Phenylpyruvate + Ammonia + Hydroquinone (R01374, EC 1.4.5.1). Catalysed by D-amino-acid dehydrogenase: D1013_13435.
- LL-2,6-Diaminoheptanedioate <=> meso-2,6-Diaminoheptanedioate (R02735, EC 5.1.1.7). Catalysed by diaminopimelate epimerase: D1013_11005.
- meso-2,6-Diaminoheptanedioate => L-Lysine. meso-2,6-Diaminoheptanedioate <=> L-Lysine + CO2 (R00451, EC 4.1.1.20). Catalysed by diaminopimelate decarboxylase: lysA (D1013_15835), D1013_08810.
